23S rRNA modification in Beutenbergia cavernae DSM 12333

Genome GCF_000023105.1 (Actinomycetota); 2 of 12 orthologous groups present.

- RlmN, 23S rRNA A2503 and tRNA A37 adenine C2-methylase RlmN (COG0820; EC 2.1.1.192): BCAV_RS12595 (WP_015882992.1, 383 aa)
  (1) adenosine(2503) in 23S rRNA + 2 reduced [2Fe-2S]-[ferredoxin] + 2 S-adenosyl-L-methionine = 2-methyladenosine(2503) in 23S rRNA + 5'-deoxyadenosine + L-methionine + 2 oxidized [2Fe-2S]-[ferredoxin] + S-adenosyl-L-homocysteine. (2) adenosine(37) in tRNA + 2 reduced [2Fe-2S]-[ferredoxin] + 2 S-adenosyl-L-methionine = 2-methyladenosine(37) in tRNA + 5'-deoxyadenosine + L-methionine + 2 oxidized [2Fe-2S]-[ferredoxin] + S-adenosyl-L-homocysteine
- RluA, 23S rRNA- or tRNA-specific pseudouridine synthase RluA (COG0564; EC 5.4.99.28;EC 5.4.99.29): BCAV_RS12090 (WP_015882891.1, 309 aa)
  uridine(32) in tRNA = pseudouridine(32) in tRNA; uridine(746) in 23S rRNA = pseudouridine(746) in 23S rRNA
Not found in this genome: RlmE (COG0293), RlmF (COG3129), RlmH (COG1576), RlmJ (COG2961), RlmK (COG1092), RlmL (COG0116), RlmM (COG2933), RlhA (COG0826), MrnC (COG1939), YhaM (COG3481)
